Peptidoglycan biosynthesis in Acidobacterium capsulatum ATCC 51196

Class: Cell wall biogenesis. Proteins placed by automatic annotation (unreviewed entries).

Member: D-alanine--D-alanine ligase (EC 6.3.2.4). Genes: ddl (ACP_2209, C1F9Q0)
  2 D-alanine + ATP = D-alanyl-D-alanine + ADP + phosphate + H(+) [RHEA:11224]
Member: UDP-N-acetylmuramate dehydrogenase (EC 1.3.1.98). Genes: murB (ACP_0343, C1F9W7)
  UDP-N-acetyl-alpha-D-muramate + NADP(+) = UDP-N-acetyl-3-O-(1-carboxyvinyl)-alpha-D-glucosamine + NADPH + H(+) [RHEA:12248]
Member: glutamate racemase (EC 5.1.1.3). Genes: murI (ACP_1012, C1F3M0)
  L-glutamate = D-glutamate [RHEA:12813]
Member: UDP-N-acetylmuramoyl-L-alanyl-D-glutamate--2,6-diaminopimelate ligase (EC 6.3.2.13). Genes: murE (ACP_1091, C1F463)
  UDP-N-acetyl-alpha-D-muramoyl-L-alanyl-D-glutamate + meso-2,6-diaminopimelate + ATP = UDP-N-acetyl-alpha-D-muramoyl-L-alanyl-gamma-D-glutamyl-meso-2,6-diaminopimelate + ADP + phosphate + H(+) [RHEA:23676]
Member: peptidoglycan glycosyltransferase (EC 2.4.99.28). Genes: mtgA (ACP_3095, C1F509), mrdB (ACP_1674, C1F7B8)
  [GlcNAc-(1->4)-Mur2Ac(oyl-L-Ala-gamma-D-Glu-L-Lys-D-Ala-D-Ala)](n)-di-trans,octa-cis-undecaprenyl diphosphate + beta-D-GlcNAc-(1->4)-Mur2Ac(oyl-L-Ala-gamma-D-Glu-L-Lys-D-Ala-D-Ala)-di-trans,octa-cis-undecaprenyl diphosphate = [GlcNAc-(1->4)-Mur2Ac(oyl-L-Ala-gamma-D-Glu-L-Lys-D-Ala-D-Ala)](n+1)-di-trans,octa-cis-undecaprenyl diphosphate + di-trans,octa-cis-undecaprenyl diphosphate + H(+) [RHEA:23708]
Member: UDP-N-acetylmuramoyl-tripeptide--D-alanyl-D-alanine ligase (EC 6.3.2.10). Genes: murF (ACP_1090, C1F462)
  D-alanyl-D-alanine + UDP-N-acetyl-alpha-D-muramoyl-L-alanyl-gamma-D-glutamyl-meso-2,6-diaminopimelate + ATP = UDP-N-acetyl-alpha-D-muramoyl-L-alanyl-gamma-D-glutamyl-meso-2,6-diaminopimeloyl-D-alanyl-D-alanine + ADP + phosphate + H(+) [RHEA:28374]
Member: undecaprenyldiphospho-muramoylpentapeptide beta-N-acetylglucosaminyltransferase (EC 2.4.1.227). Genes: murG (ACP_1086, C1F458)
  di-trans,octa-cis-undecaprenyl diphospho-N-acetyl-alpha-D-muramoyl-L-alanyl-D-glutamyl-meso-2,6-diaminopimeloyl-D-alanyl-D-alanine + UDP-N-acetyl-alpha-D-glucosamine = di-trans,octa-cis-undecaprenyl diphospho-[N-acetyl-alpha-D-glucosaminyl-(1->4)]-N-acetyl-alpha-D-muramoyl-L-alanyl-D-glutamyl-meso-2,6-diaminopimeloyl-D-alanyl-D-alanine + UDP + H(+) [RHEA:31227]
